DNA replication in Polymorphospora rubra

Class: Genetic information processing. Proteins placed by automatic annotation (unreviewed entries).

Member: ribonucleoside-diphosphate reductase (EC 1.17.4.1). Genes: nrdB (Prubr_57020, A0A810N4M8), Prubr_57010 (A0A810N6R6)
  a 2'-deoxyribonucleoside 5'-diphosphate + [thioredoxin]-disulfide + H2O = a ribonucleoside 5'-diphosphate + [thioredoxin]-dithiol [RHEA:23252]
